# evm.TU.supercontig_361.3 targets (part 3 of 5)

Organism: Carica papaya
Source: PlantRegMap
Method: promoter scan with the factor's binding motif, no further support

Genes with the motif in their promoter, continued:
evm.TU.supercontig_2067.1, evm.TU.supercontig_207.6, evm.TU.supercontig_208.2, evm.TU.supercontig_208.4, evm.TU.supercontig_208.5, evm.TU.supercontig_209.10, evm.TU.supercontig_209.11, evm.TU.supercontig_209.23, evm.TU.supercontig_209.3, evm.TU.supercontig_209.38, evm.TU.supercontig_209.5, evm.TU.supercontig_2092.1, evm.TU.supercontig_21.101, evm.TU.supercontig_21.103, evm.TU.supercontig_21.104, evm.TU.supercontig_21.112, evm.TU.supercontig_21.116, evm.TU.supercontig_21.118, evm.TU.supercontig_21.119, evm.TU.supercontig_21.121, evm.TU.supercontig_21.125, evm.TU.supercontig_21.127, evm.TU.supercontig_21.13, evm.TU.supercontig_21.133, evm.TU.supercontig_21.136,
evm.TU.supercontig_21.139, evm.TU.supercontig_21.140, evm.TU.supercontig_21.141, evm.TU.supercontig_21.148, evm.TU.supercontig_21.153, evm.TU.supercontig_21.159, evm.TU.supercontig_21.166, evm.TU.supercontig_21.17, evm.TU.supercontig_21.171, evm.TU.supercontig_21.18, evm.TU.supercontig_21.183, evm.TU.supercontig_21.187, evm.TU.supercontig_21.192, evm.TU.supercontig_21.194, evm.TU.supercontig_21.196, evm.TU.supercontig_21.197, evm.TU.supercontig_21.210, evm.TU.supercontig_21.224, evm.TU.supercontig_21.233, evm.TU.supercontig_21.239, evm.TU.supercontig_21.24, evm.TU.supercontig_21.240, evm.TU.supercontig_21.243, evm.TU.supercontig_21.245, evm.TU.supercontig_21.26,
evm.TU.supercontig_21.30, evm.TU.supercontig_21.42, evm.TU.supercontig_21.44, evm.TU.supercontig_21.54, evm.TU.supercontig_21.55, evm.TU.supercontig_21.59, evm.TU.supercontig_21.60, evm.TU.supercontig_21.61, evm.TU.supercontig_21.62, evm.TU.supercontig_21.69, evm.TU.supercontig_21.73, evm.TU.supercontig_21.89, evm.TU.supercontig_21.90, evm.TU.supercontig_21.91, evm.TU.supercontig_21.95, evm.TU.supercontig_210.7, evm.TU.supercontig_211.11, evm.TU.supercontig_211.14, evm.TU.supercontig_211.20, evm.TU.supercontig_211.27, evm.TU.supercontig_211.3, evm.TU.supercontig_211.30, evm.TU.supercontig_211.32, evm.TU.supercontig_211.37, evm.TU.supercontig_211.5,
evm.TU.supercontig_211.8, evm.TU.supercontig_212.9, evm.TU.supercontig_2126.1, evm.TU.supercontig_213.10, evm.TU.supercontig_213.12, evm.TU.supercontig_213.13, evm.TU.supercontig_213.5, evm.TU.supercontig_213.7, evm.TU.supercontig_214.12, evm.TU.supercontig_215.1, evm.TU.supercontig_215.3, evm.TU.supercontig_2154.1, evm.TU.supercontig_216.10, evm.TU.supercontig_216.11, evm.TU.supercontig_216.15, evm.TU.supercontig_216.17, evm.TU.supercontig_216.19, evm.TU.supercontig_216.2, evm.TU.supercontig_216.21, evm.TU.supercontig_216.22, evm.TU.supercontig_216.24, evm.TU.supercontig_216.6, evm.TU.supercontig_2165.1, evm.TU.supercontig_217.10, evm.TU.supercontig_217.12,
evm.TU.supercontig_217.2, evm.TU.supercontig_217.20, evm.TU.supercontig_217.8, evm.TU.supercontig_217.9, evm.TU.supercontig_2175.1, evm.TU.supercontig_2176.1, evm.TU.supercontig_2178.1, evm.TU.supercontig_218.5, evm.TU.supercontig_2184.1, evm.TU.supercontig_2197.1, evm.TU.supercontig_2198.1, evm.TU.supercontig_22.15, evm.TU.supercontig_22.17, evm.TU.supercontig_22.19, evm.TU.supercontig_22.35, evm.TU.supercontig_22.41, evm.TU.supercontig_22.48, evm.TU.supercontig_22.50, evm.TU.supercontig_22.59, evm.TU.supercontig_22.70, evm.TU.supercontig_22.76, evm.TU.supercontig_22.80, evm.TU.supercontig_2204.1, evm.TU.supercontig_2206.1, evm.TU.supercontig_221.13,
evm.TU.supercontig_221.15, evm.TU.supercontig_221.17, evm.TU.supercontig_221.20, evm.TU.supercontig_221.9, evm.TU.supercontig_222.1, evm.TU.supercontig_222.10, evm.TU.supercontig_222.19, evm.TU.supercontig_222.2, evm.TU.supercontig_222.21, evm.TU.supercontig_222.22, evm.TU.supercontig_223.7, evm.TU.supercontig_223.8, evm.TU.supercontig_224.1, evm.TU.supercontig_224.2, evm.TU.supercontig_2244.1, evm.TU.supercontig_2262.2, evm.TU.supercontig_228.1, evm.TU.supercontig_228.14, evm.TU.supercontig_228.17, evm.TU.supercontig_228.23, evm.TU.supercontig_228.24, evm.TU.supercontig_228.25, evm.TU.supercontig_228.27, evm.TU.supercontig_228.3, evm.TU.supercontig_228.4,
evm.TU.supercontig_228.9, evm.TU.supercontig_2283.3, evm.TU.supercontig_229.1, evm.TU.supercontig_229.10, evm.TU.supercontig_229.11, evm.TU.supercontig_229.14, evm.TU.supercontig_229.16, evm.TU.supercontig_229.2, evm.TU.supercontig_229.3, evm.TU.supercontig_229.9, evm.TU.supercontig_23.10, evm.TU.supercontig_23.103, evm.TU.supercontig_23.104, evm.TU.supercontig_23.109, evm.TU.supercontig_23.111, evm.TU.supercontig_23.119, evm.TU.supercontig_23.12, evm.TU.supercontig_23.120, evm.TU.supercontig_23.129, evm.TU.supercontig_23.13, evm.TU.supercontig_23.134, evm.TU.supercontig_23.148, evm.TU.supercontig_23.150, evm.TU.supercontig_23.153, evm.TU.supercontig_23.161,
evm.TU.supercontig_23.162, evm.TU.supercontig_23.171, evm.TU.supercontig_23.28, evm.TU.supercontig_23.33, evm.TU.supercontig_23.36, evm.TU.supercontig_23.38, evm.TU.supercontig_23.39, evm.TU.supercontig_23.4, evm.TU.supercontig_23.43, evm.TU.supercontig_23.45, evm.TU.supercontig_23.48, evm.TU.supercontig_23.49, evm.TU.supercontig_23.50, evm.TU.supercontig_23.52, evm.TU.supercontig_23.54, evm.TU.supercontig_23.63, evm.TU.supercontig_23.66, evm.TU.supercontig_23.77, evm.TU.supercontig_23.78, evm.TU.supercontig_23.89, evm.TU.supercontig_23.9, evm.TU.supercontig_23.92, evm.TU.supercontig_23.96, evm.TU.supercontig_23.98, evm.TU.supercontig_23.99,
evm.TU.supercontig_230.1, evm.TU.supercontig_231.1, evm.TU.supercontig_232.10, evm.TU.supercontig_232.2, evm.TU.supercontig_232.5, evm.TU.supercontig_232.9, evm.TU.supercontig_233.10, evm.TU.supercontig_233.11, evm.TU.supercontig_233.14, evm.TU.supercontig_233.22, evm.TU.supercontig_233.4, evm.TU.supercontig_233.5, evm.TU.supercontig_2335.1, evm.TU.supercontig_234.10, evm.TU.supercontig_234.14, evm.TU.supercontig_234.15, evm.TU.supercontig_234.7, evm.TU.supercontig_235.18, evm.TU.supercontig_2355.1, evm.TU.supercontig_2382.1, evm.TU.supercontig_2388.2, evm.TU.supercontig_2388.3, evm.TU.supercontig_24.25, evm.TU.supercontig_24.27, evm.TU.supercontig_24.41,
evm.TU.supercontig_24.42, evm.TU.supercontig_24.45, evm.TU.supercontig_24.52, evm.TU.supercontig_24.56, evm.TU.supercontig_24.60, evm.TU.supercontig_24.66, evm.TU.supercontig_24.69, evm.TU.supercontig_24.73, evm.TU.supercontig_24.8, evm.TU.supercontig_24.82, evm.TU.supercontig_2407.1, evm.TU.supercontig_242.3, evm.TU.supercontig_242.4, evm.TU.supercontig_244.11, evm.TU.supercontig_244.4, evm.TU.supercontig_244.5, evm.TU.supercontig_2443.1, evm.TU.supercontig_245.1, evm.TU.supercontig_245.12, evm.TU.supercontig_245.14, evm.TU.supercontig_245.15, evm.TU.supercontig_246.11, evm.TU.supercontig_246.14, evm.TU.supercontig_246.2, evm.TU.supercontig_2461.1,
evm.TU.supercontig_2466.1, evm.TU.supercontig_247.4, evm.TU.supercontig_248.7, evm.TU.supercontig_249.10, evm.TU.supercontig_249.13, evm.TU.supercontig_249.6, evm.TU.supercontig_25.10, evm.TU.supercontig_25.104, evm.TU.supercontig_25.114, evm.TU.supercontig_25.116, evm.TU.supercontig_25.117, evm.TU.supercontig_25.120, evm.TU.supercontig_25.139, evm.TU.supercontig_25.144, evm.TU.supercontig_25.147, evm.TU.supercontig_25.157, evm.TU.supercontig_25.158, evm.TU.supercontig_25.168, evm.TU.supercontig_25.17, evm.TU.supercontig_25.171, evm.TU.supercontig_25.172, evm.TU.supercontig_25.177, evm.TU.supercontig_25.181, evm.TU.supercontig_25.192, evm.TU.supercontig_25.193,
evm.TU.supercontig_25.194, evm.TU.supercontig_25.195, evm.TU.supercontig_25.2, evm.TU.supercontig_25.203, evm.TU.supercontig_25.205, evm.TU.supercontig_25.207, evm.TU.supercontig_25.21, evm.TU.supercontig_25.27, evm.TU.supercontig_25.31, evm.TU.supercontig_25.37, evm.TU.supercontig_25.39, evm.TU.supercontig_25.41, evm.TU.supercontig_25.42, evm.TU.supercontig_25.51, evm.TU.supercontig_25.57, evm.TU.supercontig_25.58, evm.TU.supercontig_25.60, evm.TU.supercontig_25.65, evm.TU.supercontig_25.70, evm.TU.supercontig_25.72, evm.TU.supercontig_25.73, evm.TU.supercontig_25.75, evm.TU.supercontig_25.79, evm.TU.supercontig_25.81, evm.TU.supercontig_25.83,
evm.TU.supercontig_25.84, evm.TU.supercontig_25.96, evm.TU.supercontig_25.99, evm.TU.supercontig_250.11, evm.TU.supercontig_250.12, evm.TU.supercontig_250.14, evm.TU.supercontig_2506.1, evm.TU.supercontig_2506.2, evm.TU.supercontig_2515.1, evm.TU.supercontig_252.16, evm.TU.supercontig_252.23, evm.TU.supercontig_252.4, evm.TU.supercontig_252.7, evm.TU.supercontig_2527.1, evm.TU.supercontig_2529.1, evm.TU.supercontig_254.1, evm.TU.supercontig_254.3, evm.TU.supercontig_254.4, evm.TU.supercontig_2545.1, evm.TU.supercontig_2554.1, evm.TU.supercontig_256.1, evm.TU.supercontig_2573.2, evm.TU.supercontig_2577.1, evm.TU.supercontig_258.2, evm.TU.supercontig_258.8,
evm.TU.supercontig_2586.1, evm.TU.supercontig_2587.1, evm.TU.supercontig_2592.1, evm.TU.supercontig_2593.1, evm.TU.supercontig_2596.1, evm.TU.supercontig_26.10, evm.TU.supercontig_26.102, evm.TU.supercontig_26.103, evm.TU.supercontig_26.121, evm.TU.supercontig_26.125, evm.TU.supercontig_26.127, evm.TU.supercontig_26.128, evm.TU.supercontig_26.133, evm.TU.supercontig_26.145, evm.TU.supercontig_26.149, evm.TU.supercontig_26.15, evm.TU.supercontig_26.156, evm.TU.supercontig_26.162, evm.TU.supercontig_26.163, evm.TU.supercontig_26.169, evm.TU.supercontig_26.173, evm.TU.supercontig_26.174, evm.TU.supercontig_26.180, evm.TU.supercontig_26.184, evm.TU.supercontig_26.185,
evm.TU.supercontig_26.186, evm.TU.supercontig_26.188, evm.TU.supercontig_26.193, evm.TU.supercontig_26.195, evm.TU.supercontig_26.20, evm.TU.supercontig_26.203, evm.TU.supercontig_26.206, evm.TU.supercontig_26.207, evm.TU.supercontig_26.21, evm.TU.supercontig_26.213, evm.TU.supercontig_26.214, evm.TU.supercontig_26.225, evm.TU.supercontig_26.226, evm.TU.supercontig_26.23, evm.TU.supercontig_26.234, evm.TU.supercontig_26.237, evm.TU.supercontig_26.24, evm.TU.supercontig_26.241, evm.TU.supercontig_26.244, evm.TU.supercontig_26.248, evm.TU.supercontig_26.249, evm.TU.supercontig_26.25, evm.TU.supercontig_26.261, evm.TU.supercontig_26.270, evm.TU.supercontig_26.273,
evm.TU.supercontig_26.28, evm.TU.supercontig_26.282, evm.TU.supercontig_26.283, evm.TU.supercontig_26.294, evm.TU.supercontig_26.296, evm.TU.supercontig_26.58, evm.TU.supercontig_26.59, evm.TU.supercontig_26.60, evm.TU.supercontig_26.61, evm.TU.supercontig_26.65, evm.TU.supercontig_26.66, evm.TU.supercontig_26.7, evm.TU.supercontig_26.72, evm.TU.supercontig_26.74, evm.TU.supercontig_26.75, evm.TU.supercontig_26.78, evm.TU.supercontig_26.8, evm.TU.supercontig_26.88, evm.TU.supercontig_26.92, evm.TU.supercontig_260.6, evm.TU.supercontig_2600.1, evm.TU.supercontig_2603.2, evm.TU.supercontig_2607.1, evm.TU.supercontig_261.4, evm.TU.supercontig_261.5,
evm.TU.supercontig_2611.1, evm.TU.supercontig_263.28, evm.TU.supercontig_263.8, evm.TU.supercontig_264.14, evm.TU.supercontig_2660.1, evm.TU.supercontig_267.1, evm.TU.supercontig_2681.1, evm.TU.supercontig_269.1, evm.TU.supercontig_2692.2, evm.TU.supercontig_27.12, evm.TU.supercontig_27.121, evm.TU.supercontig_27.122, evm.TU.supercontig_27.128, evm.TU.supercontig_27.129, evm.TU.supercontig_27.130, evm.TU.supercontig_27.135, evm.TU.supercontig_27.136, evm.TU.supercontig_27.139, evm.TU.supercontig_27.141, evm.TU.supercontig_27.144, evm.TU.supercontig_27.145, evm.TU.supercontig_27.147, evm.TU.supercontig_27.149, evm.TU.supercontig_27.15, evm.TU.supercontig_27.150,
evm.TU.supercontig_27.152, evm.TU.supercontig_27.157, evm.TU.supercontig_27.158, evm.TU.supercontig_27.159, evm.TU.supercontig_27.163, evm.TU.supercontig_27.166, evm.TU.supercontig_27.167, evm.TU.supercontig_27.17, evm.TU.supercontig_27.178, evm.TU.supercontig_27.18, evm.TU.supercontig_27.182, evm.TU.supercontig_27.193, evm.TU.supercontig_27.196, evm.TU.supercontig_27.199, evm.TU.supercontig_27.2, evm.TU.supercontig_27.201, evm.TU.supercontig_27.202, evm.TU.supercontig_27.204, evm.TU.supercontig_27.205, evm.TU.supercontig_27.206, evm.TU.supercontig_27.207, evm.TU.supercontig_27.209, evm.TU.supercontig_27.216, evm.TU.supercontig_27.217, evm.TU.supercontig_27.220,
evm.TU.supercontig_27.236, evm.TU.supercontig_27.239, evm.TU.supercontig_27.245, evm.TU.supercontig_27.26, evm.TU.supercontig_27.35, evm.TU.supercontig_27.36, evm.TU.supercontig_27.39, evm.TU.supercontig_27.4, evm.TU.supercontig_27.45, evm.TU.supercontig_27.46, evm.TU.supercontig_27.60, evm.TU.supercontig_27.61, evm.TU.supercontig_27.65, evm.TU.supercontig_27.7, evm.TU.supercontig_27.89, evm.TU.supercontig_27.91, evm.TU.supercontig_27.95, evm.TU.supercontig_270.2, evm.TU.supercontig_270.8, evm.TU.supercontig_2701.2, evm.TU.supercontig_271.3, evm.TU.supercontig_271.4, evm.TU.supercontig_271.7, evm.TU.supercontig_2735.1, evm.TU.supercontig_2736.1,
evm.TU.supercontig_2750.1, evm.TU.supercontig_2750.2, evm.TU.supercontig_276.1, evm.TU.supercontig_276.4, evm.TU.supercontig_276.5, evm.TU.supercontig_2776.1, evm.TU.supercontig_278.2, evm.TU.supercontig_28.1, evm.TU.supercontig_28.112, evm.TU.supercontig_28.125, evm.TU.supercontig_28.128, evm.TU.supercontig_28.129, evm.TU.supercontig_28.13, evm.TU.supercontig_28.134, evm.TU.supercontig_28.14, evm.TU.supercontig_28.150, evm.TU.supercontig_28.163, evm.TU.supercontig_28.18, evm.TU.supercontig_28.20, evm.TU.supercontig_28.25, evm.TU.supercontig_28.26, evm.TU.supercontig_28.31, evm.TU.supercontig_28.38, evm.TU.supercontig_28.39, evm.TU.supercontig_28.47,
evm.TU.supercontig_28.52, evm.TU.supercontig_28.55, evm.TU.supercontig_28.56, evm.TU.supercontig_28.60, evm.TU.supercontig_28.65, evm.TU.supercontig_28.73, evm.TU.supercontig_28.86, evm.TU.supercontig_28.87, evm.TU.supercontig_28.91, evm.TU.supercontig_28.99, evm.TU.supercontig_280.8, evm.TU.supercontig_2804.2, evm.TU.supercontig_2811.2, evm.TU.supercontig_282.10, evm.TU.supercontig_282.11, evm.TU.supercontig_282.14, evm.TU.supercontig_282.3, evm.TU.supercontig_282.6, evm.TU.supercontig_2820.1, evm.TU.supercontig_283.1, evm.TU.supercontig_283.3, evm.TU.supercontig_283.4, evm.TU.supercontig_284.2, evm.TU.supercontig_285.3, evm.TU.supercontig_286.12,
evm.TU.supercontig_286.2, evm.TU.supercontig_286.5, evm.TU.supercontig_287.3, evm.TU.supercontig_287.4, evm.TU.supercontig_287.5, evm.TU.supercontig_2878.1, evm.TU.supercontig_288.1, evm.TU.supercontig_288.7, evm.TU.supercontig_289.3, evm.TU.supercontig_289.5, evm.TU.supercontig_29.107, evm.TU.supercontig_29.109, evm.TU.supercontig_29.110, evm.TU.supercontig_29.116, evm.TU.supercontig_29.118, evm.TU.supercontig_29.122, evm.TU.supercontig_29.124, evm.TU.supercontig_29.129, evm.TU.supercontig_29.13, evm.TU.supercontig_29.132, evm.TU.supercontig_29.144, evm.TU.supercontig_29.147, evm.TU.supercontig_29.15, evm.TU.supercontig_29.150, evm.TU.supercontig_29.162,
evm.TU.supercontig_29.173, evm.TU.supercontig_29.175, evm.TU.supercontig_29.18, evm.TU.supercontig_29.180, evm.TU.supercontig_29.183, evm.TU.supercontig_29.21, evm.TU.supercontig_29.23, evm.TU.supercontig_29.25, evm.TU.supercontig_29.27, evm.TU.supercontig_29.29, evm.TU.supercontig_29.3, evm.TU.supercontig_29.33, evm.TU.supercontig_29.36, evm.TU.supercontig_29.38, evm.TU.supercontig_29.45, evm.TU.supercontig_29.47, evm.TU.supercontig_29.5, evm.TU.supercontig_29.60, evm.TU.supercontig_29.62, evm.TU.supercontig_29.66, evm.TU.supercontig_29.69, evm.TU.supercontig_29.70, evm.TU.supercontig_29.71, evm.TU.supercontig_29.77, evm.TU.supercontig_29.78,
evm.TU.supercontig_29.82, evm.TU.supercontig_29.83, evm.TU.supercontig_29.90, evm.TU.supercontig_29.93, evm.TU.supercontig_29.95, evm.TU.supercontig_2911.1, evm.TU.supercontig_2912.1, evm.TU.supercontig_292.1, evm.TU.supercontig_2935.1, evm.TU.supercontig_2945.1, evm.TU.supercontig_2946.1, evm.TU.supercontig_296.4, evm.TU.supercontig_298.1, evm.TU.supercontig_3.11, evm.TU.supercontig_3.110, evm.TU.supercontig_3.112, evm.TU.supercontig_3.12, evm.TU.supercontig_3.120, evm.TU.supercontig_3.129, evm.TU.supercontig_3.13, evm.TU.supercontig_3.130, evm.TU.supercontig_3.133, evm.TU.supercontig_3.134, evm.TU.supercontig_3.138, evm.TU.supercontig_3.141,
evm.TU.supercontig_3.143, evm.TU.supercontig_3.144, evm.TU.supercontig_3.145, evm.TU.supercontig_3.149, evm.TU.supercontig_3.15, evm.TU.supercontig_3.153, evm.TU.supercontig_3.158, evm.TU.supercontig_3.170, evm.TU.supercontig_3.171, evm.TU.supercontig_3.176, evm.TU.supercontig_3.184, evm.TU.supercontig_3.201, evm.TU.supercontig_3.203, evm.TU.supercontig_3.210, evm.TU.supercontig_3.220, evm.TU.supercontig_3.229, evm.TU.supercontig_3.232, evm.TU.supercontig_3.233, evm.TU.supercontig_3.238, evm.TU.supercontig_3.239, evm.TU.supercontig_3.240, evm.TU.supercontig_3.247, evm.TU.supercontig_3.249, evm.TU.supercontig_3.250, evm.TU.supercontig_3.257,
evm.TU.supercontig_3.260, evm.TU.supercontig_3.265, evm.TU.supercontig_3.269, evm.TU.supercontig_3.27, evm.TU.supercontig_3.271, evm.TU.supercontig_3.272, evm.TU.supercontig_3.289, evm.TU.supercontig_3.290, evm.TU.supercontig_3.296, evm.TU.supercontig_3.3, evm.TU.supercontig_3.306, evm.TU.supercontig_3.312, evm.TU.supercontig_3.313, evm.TU.supercontig_3.319, evm.TU.supercontig_3.321, evm.TU.supercontig_3.322, evm.TU.supercontig_3.334, evm.TU.supercontig_3.336, evm.TU.supercontig_3.337, evm.TU.supercontig_3.342, evm.TU.supercontig_3.343, evm.TU.supercontig_3.347, evm.TU.supercontig_3.356, evm.TU.supercontig_3.358, evm.TU.supercontig_3.36,
evm.TU.supercontig_3.360, evm.TU.supercontig_3.363, evm.TU.supercontig_3.364, evm.TU.supercontig_3.365, evm.TU.supercontig_3.367, evm.TU.supercontig_3.369, evm.TU.supercontig_3.37, evm.TU.supercontig_3.375, evm.TU.supercontig_3.382, evm.TU.supercontig_3.392, evm.TU.supercontig_3.393, evm.TU.supercontig_3.399, evm.TU.supercontig_3.402, evm.TU.supercontig_3.407, evm.TU.supercontig_3.409, evm.TU.supercontig_3.410, evm.TU.supercontig_3.411, evm.TU.supercontig_3.414, evm.TU.supercontig_3.416, evm.TU.supercontig_3.419, evm.TU.supercontig_3.420, evm.TU.supercontig_3.428, evm.TU.supercontig_3.43, evm.TU.supercontig_3.431, evm.TU.supercontig_3.433,
evm.TU.supercontig_3.448, evm.TU.supercontig_3.449, evm.TU.supercontig_3.450, evm.TU.supercontig_3.456, evm.TU.supercontig_3.459, evm.TU.supercontig_3.461, evm.TU.supercontig_3.465, evm.TU.supercontig_3.466, evm.TU.supercontig_3.471, evm.TU.supercontig_3.480, evm.TU.supercontig_3.488, evm.TU.supercontig_3.490, evm.TU.supercontig_3.491, evm.TU.supercontig_3.492, evm.TU.supercontig_3.497, evm.TU.supercontig_3.499, evm.TU.supercontig_3.5, evm.TU.supercontig_3.502, evm.TU.supercontig_3.508, evm.TU.supercontig_3.519, evm.TU.supercontig_3.54, evm.TU.supercontig_3.56, evm.TU.supercontig_3.66, evm.TU.supercontig_3.71, evm.TU.supercontig_3.73,
evm.TU.supercontig_3.83, evm.TU.supercontig_3.85, evm.TU.supercontig_3.88, evm.TU.supercontig_3.91, evm.TU.supercontig_3.99, evm.TU.supercontig_30.101, evm.TU.supercontig_30.108, evm.TU.supercontig_30.114, evm.TU.supercontig_30.123, evm.TU.supercontig_30.125, evm.TU.supercontig_30.139, evm.TU.supercontig_30.144, evm.TU.supercontig_30.148, evm.TU.supercontig_30.155, evm.TU.supercontig_30.157, evm.TU.supercontig_30.29, evm.TU.supercontig_30.39, evm.TU.supercontig_30.4, evm.TU.supercontig_30.44, evm.TU.supercontig_30.48, evm.TU.supercontig_30.50, evm.TU.supercontig_30.51, evm.TU.supercontig_30.53, evm.TU.supercontig_30.54, evm.TU.supercontig_30.63,
evm.TU.supercontig_30.65, evm.TU.supercontig_30.70, evm.TU.supercontig_30.81, evm.TU.supercontig_30.82, evm.TU.supercontig_30.91, evm.TU.supercontig_30.95, evm.TU.supercontig_30.99, evm.TU.supercontig_300.2, evm.TU.supercontig_300.4, evm.TU.supercontig_3006.2, evm.TU.supercontig_301.2, evm.TU.supercontig_301.4, evm.TU.supercontig_3016.1, evm.TU.supercontig_3019.2, evm.TU.supercontig_302.1, evm.TU.supercontig_302.3, evm.TU.supercontig_303.9, evm.TU.supercontig_3040.1, evm.TU.supercontig_305.3, evm.TU.supercontig_306.7, evm.TU.supercontig_306.9, evm.TU.supercontig_3064.1, evm.TU.supercontig_307.1, evm.TU.supercontig_3081.1, evm.TU.supercontig_309.1,
evm.TU.supercontig_309.8, evm.TU.supercontig_31.108, evm.TU.supercontig_31.15, evm.TU.supercontig_31.21, evm.TU.supercontig_31.24, evm.TU.supercontig_31.26, evm.TU.supercontig_31.35, evm.TU.supercontig_31.46, evm.TU.supercontig_31.57, evm.TU.supercontig_31.6, evm.TU.supercontig_31.63, evm.TU.supercontig_31.69, evm.TU.supercontig_31.76, evm.TU.supercontig_31.79, evm.TU.supercontig_31.94, evm.TU.supercontig_31.95, evm.TU.supercontig_31.96, evm.TU.supercontig_31.99, evm.TU.supercontig_3104.1, evm.TU.supercontig_3109.1, evm.TU.supercontig_312.3, evm.TU.supercontig_313.2, evm.TU.supercontig_314.1, evm.TU.supercontig_3143.1, evm.TU.supercontig_3146.1,
evm.TU.supercontig_317.3, evm.TU.supercontig_317.4, evm.TU.supercontig_317.6, evm.TU.supercontig_3186.1, evm.TU.supercontig_3189.1, evm.TU.supercontig_3189.2, evm.TU.supercontig_319.1, evm.TU.supercontig_32.102, evm.TU.supercontig_32.103, evm.TU.supercontig_32.108, evm.TU.supercontig_32.109, evm.TU.supercontig_32.114, evm.TU.supercontig_32.120, evm.TU.supercontig_32.127, evm.TU.supercontig_32.128, evm.TU.supercontig_32.129, evm.TU.supercontig_32.132, evm.TU.supercontig_32.136, evm.TU.supercontig_32.140, evm.TU.supercontig_32.151, evm.TU.supercontig_32.153, evm.TU.supercontig_32.158, evm.TU.supercontig_32.23, evm.TU.supercontig_32.24, evm.TU.supercontig_32.29,
evm.TU.supercontig_32.3, evm.TU.supercontig_32.4, evm.TU.supercontig_32.41, evm.TU.supercontig_32.66, evm.TU.supercontig_32.76, evm.TU.supercontig_32.85, evm.TU.supercontig_32.90, evm.TU.supercontig_32.93, evm.TU.supercontig_320.1, evm.TU.supercontig_3206.1, evm.TU.supercontig_3234.2, evm.TU.supercontig_324.3, evm.TU.supercontig_3240.1, evm.TU.supercontig_326.3, evm.TU.supercontig_3272.1, evm.TU.supercontig_328.1, evm.TU.supercontig_328.3, evm.TU.supercontig_328.5, evm.TU.supercontig_328.6, evm.TU.supercontig_329.1, evm.TU.supercontig_33.103, evm.TU.supercontig_33.104, evm.TU.supercontig_33.106, evm.TU.supercontig_33.120, evm.TU.supercontig_33.121,
evm.TU.supercontig_33.127, evm.TU.supercontig_33.132, evm.TU.supercontig_33.133, evm.TU.supercontig_33.135, evm.TU.supercontig_33.150, evm.TU.supercontig_33.151, evm.TU.supercontig_33.159, evm.TU.supercontig_33.161, evm.TU.supercontig_33.173, evm.TU.supercontig_33.175, evm.TU.supercontig_33.176, evm.TU.supercontig_33.179, evm.TU.supercontig_33.18, evm.TU.supercontig_33.182, evm.TU.supercontig_33.188, evm.TU.supercontig_33.192, evm.TU.supercontig_33.197, evm.TU.supercontig_33.199, evm.TU.supercontig_33.20, evm.TU.supercontig_33.202, evm.TU.supercontig_33.203, evm.TU.supercontig_33.206, evm.TU.supercontig_33.22, evm.TU.supercontig_33.30, evm.TU.supercontig_33.31,
evm.TU.supercontig_33.32, evm.TU.supercontig_33.33, evm.TU.supercontig_33.46, evm.TU.supercontig_33.5, evm.TU.supercontig_33.52, evm.TU.supercontig_33.53, evm.TU.supercontig_33.61, evm.TU.supercontig_33.66, evm.TU.supercontig_33.71, evm.TU.supercontig_33.75, evm.TU.supercontig_33.8, evm.TU.supercontig_33.82, evm.TU.supercontig_33.97, evm.TU.supercontig_331.6, evm.TU.supercontig_332.3, evm.TU.supercontig_333.7, evm.TU.supercontig_334.1, evm.TU.supercontig_334.5, evm.TU.supercontig_336.9, evm.TU.supercontig_3362.1, evm.TU.supercontig_3363.2, evm.TU.supercontig_337.2, evm.TU.supercontig_337.7, evm.TU.supercontig_3370.1, evm.TU.supercontig_3387.1,
evm.TU.supercontig_34.116, evm.TU.supercontig_34.124, evm.TU.supercontig_34.13, evm.TU.supercontig_34.132, evm.TU.supercontig_34.133, evm.TU.supercontig_34.138, evm.TU.supercontig_34.14, evm.TU.supercontig_34.142, evm.TU.supercontig_34.162, evm.TU.supercontig_34.163, evm.TU.supercontig_34.171, evm.TU.supercontig_34.176, evm.TU.supercontig_34.187, evm.TU.supercontig_34.194, evm.TU.supercontig_34.199, evm.TU.supercontig_34.201, evm.TU.supercontig_34.211, evm.TU.supercontig_34.22, evm.TU.supercontig_34.221, evm.TU.supercontig_34.34, evm.TU.supercontig_34.39, evm.TU.supercontig_34.43, evm.TU.supercontig_34.54, evm.TU.supercontig_34.55, evm.TU.supercontig_34.56,
evm.TU.supercontig_34.57, evm.TU.supercontig_34.63, evm.TU.supercontig_34.65, evm.TU.supercontig_34.82, evm.TU.supercontig_34.86, evm.TU.supercontig_34.88, evm.TU.supercontig_34.91, evm.TU.supercontig_34.95, evm.TU.supercontig_341.1, evm.TU.supercontig_3419.1, evm.TU.supercontig_342.1, evm.TU.supercontig_343.4, evm.TU.supercontig_343.6, evm.TU.supercontig_3459.1, evm.TU.supercontig_346.1, evm.TU.supercontig_3466.1, evm.TU.supercontig_347.10, evm.TU.supercontig_347.12, evm.TU.supercontig_347.2, evm.TU.supercontig_348.1, evm.TU.supercontig_348.2, evm.TU.supercontig_348.5, evm.TU.supercontig_348.9, evm.TU.supercontig_349.4, evm.TU.supercontig_3499.1,
evm.TU.supercontig_35.1, evm.TU.supercontig_35.20, evm.TU.supercontig_35.29, evm.TU.supercontig_35.36, evm.TU.supercontig_35.39, evm.TU.supercontig_35.42, evm.TU.supercontig_35.49, evm.TU.supercontig_35.60, evm.TU.supercontig_35.61, evm.TU.supercontig_35.63, evm.TU.supercontig_35.70, evm.TU.supercontig_35.77, evm.TU.supercontig_35.89, evm.TU.supercontig_350.7, evm.TU.supercontig_351.4, evm.TU.supercontig_3520.1, evm.TU.supercontig_3525.1, evm.TU.supercontig_354.1, evm.TU.supercontig_3559.1, evm.TU.supercontig_357.1, evm.TU.supercontig_357.2, evm.TU.supercontig_357.3, evm.TU.supercontig_357.4, evm.TU.supercontig_36.1, evm.TU.supercontig_36.100,
evm.TU.supercontig_36.106, evm.TU.supercontig_36.108, evm.TU.supercontig_36.109, evm.TU.supercontig_36.110, evm.TU.supercontig_36.112, evm.TU.supercontig_36.12, evm.TU.supercontig_36.120, evm.TU.supercontig_36.121, evm.TU.supercontig_36.128, evm.TU.supercontig_36.13, evm.TU.supercontig_36.140, evm.TU.supercontig_36.141, evm.TU.supercontig_36.143, evm.TU.supercontig_36.154, evm.TU.supercontig_36.156, evm.TU.supercontig_36.157, evm.TU.supercontig_36.166, evm.TU.supercontig_36.171, evm.TU.supercontig_36.172, evm.TU.supercontig_36.178, evm.TU.supercontig_36.192, evm.TU.supercontig_36.196, evm.TU.supercontig_36.198, evm.TU.supercontig_36.20, evm.TU.supercontig_36.21,
evm.TU.supercontig_36.22, evm.TU.supercontig_36.23, evm.TU.supercontig_36.27, evm.TU.supercontig_36.38, evm.TU.supercontig_36.48, evm.TU.supercontig_36.5, evm.TU.supercontig_36.50, evm.TU.supercontig_36.58, evm.TU.supercontig_36.6, evm.TU.supercontig_36.61, evm.TU.supercontig_36.63, evm.TU.supercontig_36.65, evm.TU.supercontig_36.71, evm.TU.supercontig_36.75, evm.TU.supercontig_36.8, evm.TU.supercontig_36.87, evm.TU.supercontig_36.89, evm.TU.supercontig_36.90, evm.TU.supercontig_36.91, evm.TU.supercontig_360.2, evm.TU.supercontig_360.3, evm.TU.supercontig_3603.1, evm.TU.supercontig_3612.1, evm.TU.supercontig_365.5, evm.TU.supercontig_365.6,
evm.TU.supercontig_367.3, evm.TU.supercontig_369.7, evm.TU.supercontig_37.100, evm.TU.supercontig_37.109, evm.TU.supercontig_37.111, evm.TU.supercontig_37.120, evm.TU.supercontig_37.126, evm.TU.supercontig_37.128, evm.TU.supercontig_37.13, evm.TU.supercontig_37.138, evm.TU.supercontig_37.146, evm.TU.supercontig_37.161, evm.TU.supercontig_37.164, evm.TU.supercontig_37.165, evm.TU.supercontig_37.166, evm.TU.supercontig_37.167, evm.TU.supercontig_37.170, evm.TU.supercontig_37.171, evm.TU.supercontig_37.174, evm.TU.supercontig_37.181, evm.TU.supercontig_37.189, evm.TU.supercontig_37.194, evm.TU.supercontig_37.199, evm.TU.supercontig_37.206, evm.TU.supercontig_37.209,
evm.TU.supercontig_37.212, evm.TU.supercontig_37.22, evm.TU.supercontig_37.24, evm.TU.supercontig_37.27, evm.TU.supercontig_37.3, evm.TU.supercontig_37.30, evm.TU.supercontig_37.35, evm.TU.supercontig_37.4, evm.TU.supercontig_37.41, evm.TU.supercontig_37.51, evm.TU.supercontig_37.54, evm.TU.supercontig_37.55, evm.TU.supercontig_37.7, evm.TU.supercontig_37.88, evm.TU.supercontig_37.89, evm.TU.supercontig_37.91, evm.TU.supercontig_37.92, evm.TU.supercontig_37.97, evm.TU.supercontig_370.2, evm.TU.supercontig_370.8, evm.TU.supercontig_3709.1, evm.TU.supercontig_371.3, evm.TU.supercontig_373.3, evm.TU.supercontig_375.4, evm.TU.supercontig_376.4,
evm.TU.supercontig_376.7, evm.TU.supercontig_378.1, evm.TU.supercontig_3785.1, evm.TU.supercontig_38.16, evm.TU.supercontig_38.24, evm.TU.supercontig_38.29, evm.TU.supercontig_38.32, evm.TU.supercontig_38.38, evm.TU.supercontig_38.52, evm.TU.supercontig_38.66, evm.TU.supercontig_38.67, evm.TU.supercontig_38.69, evm.TU.supercontig_38.70, evm.TU.supercontig_38.71, evm.TU.supercontig_38.96, evm.TU.supercontig_380.2, evm.TU.supercontig_380.5, evm.TU.supercontig_3815.1, evm.TU.supercontig_383.2, evm.TU.supercontig_386.2, evm.TU.supercontig_386.4, evm.TU.supercontig_3868.2, evm.TU.supercontig_388.2, evm.TU.supercontig_388.3, evm.TU.supercontig_3887.1,
evm.TU.supercontig_389.1, evm.TU.supercontig_3897.1, evm.TU.supercontig_39.10, evm.TU.supercontig_39.105, evm.TU.supercontig_39.11, evm.TU.supercontig_39.119, evm.TU.supercontig_39.13, evm.TU.supercontig_39.17, evm.TU.supercontig_39.28, evm.TU.supercontig_39.4, evm.TU.supercontig_39.42, evm.TU.supercontig_39.49, evm.TU.supercontig_39.5, evm.TU.supercontig_39.50, evm.TU.supercontig_39.53, evm.TU.supercontig_39.60, evm.TU.supercontig_39.63, evm.TU.supercontig_39.69, evm.TU.supercontig_39.71, evm.TU.supercontig_39.74, evm.TU.supercontig_39.86, evm.TU.supercontig_39.94, evm.TU.supercontig_39.95, evm.TU.supercontig_390.2, evm.TU.supercontig_390.3,
evm.TU.supercontig_3902.1, evm.TU.supercontig_3922.1, evm.TU.supercontig_3954.1, evm.TU.supercontig_3964.1, evm.TU.supercontig_3970.1, evm.TU.supercontig_3971.1, evm.TU.supercontig_399.2, evm.TU.supercontig_4.100, evm.TU.supercontig_4.103, evm.TU.supercontig_4.107, evm.TU.supercontig_4.108, evm.TU.supercontig_4.112, evm.TU.supercontig_4.118, evm.TU.supercontig_4.119, evm.TU.supercontig_4.120, evm.TU.supercontig_4.125, evm.TU.supercontig_4.128, evm.TU.supercontig_4.130, evm.TU.supercontig_4.131, evm.TU.supercontig_4.136, evm.TU.supercontig_4.137, evm.TU.supercontig_4.140, evm.TU.supercontig_4.143, evm.TU.supercontig_4.144, evm.TU.supercontig_4.145
